A KEGG organism pathway
Organism: Proteus columbae (Prokaryotes > Bacteria > Enterobacteria > Proteus)
Projected from a reference pathway through KEGG orthologs, so not all of it need apply to this organism.
Only part of this genome's gene assignments is listed here.

Reaction sequence 1
(1) L-Glutamate => L-Glutamyl 5-phosphate. ATP + L-Glutamate <=> ADP + L-Glutamyl 5-phosphate (R00239, EC 2.7.2.11). Catalysed by glutamate 5-kinase: proB (F1325_04585).
(2) L-Glutamyl 5-phosphate => L-Glutamate 5-semialdehyde. L-Glutamate 5-semialdehyde + Orthophosphate + NADP+ <=> L-Glutamyl 5-phosphate + NADPH + H+ (R03313, EC 1.2.1.41). Catalysed by glutamate-5-semialdehyde dehydrogenase: F1325_04590.
(3) L-Glutamate 5-semialdehyde <=> (S)-1-Pyrroline-5-carboxylate. L-Glutamate 5-semialdehyde <=> (S)-1-Pyrroline-5-carboxylate + H2O (R03314). Non-enzymatic.
(4) (S)-1-Pyrroline-5-carboxylate <=> L-Proline. L-Proline + NADP+ <=> (S)-1-Pyrroline-5-carboxylate + NADPH + H+ (R01251, EC 1.5.1.2). Catalysed by pyrroline-5-carboxylate reductase: F1325_04425.

Reaction sequence 2
(1) L-Proline => (S)-1-Pyrroline-5-carboxylate. L-Proline + Quinone <=> (S)-1-Pyrroline-5-carboxylate + Hydroquinone (R01253, EC 1.5.5.2). Catalysed by RHH-type transcriptional regulator, proline utilization regulon repressor / proline dehydrogenase / delta 1-pyrroline-5-carboxylate dehydrogenase: putA (F1325_11340).
(2) (S)-1-Pyrroline-5-carboxylate <=> L-Glutamate 5-semialdehyde. L-Glutamate 5-semialdehyde <=> (S)-1-Pyrroline-5-carboxylate + H2O (R03314). Non-enzymatic.
(3) L-Glutamate 5-semialdehyde => L-Glutamate. L-Glutamate 5-semialdehyde + NADP+ + H2O <=> L-Glutamate + NADPH + H+ (R13148, EC 1.2.1.88). Catalysed by RHH-type transcriptional regulator, proline utilization regulon repressor / proline dehydrogenase / delta 1-pyrroline-5-carboxylate dehydrogenase: putA.

Reaction sequence 3 (genes listed for only part of it)
(1) L-Arginine => Agmatine. L-Arginine <=> Agmatine + CO2 (R00566, EC 4.1.1.19). Catalysed by arginine decarboxylase: speA (F1325_13845).
(2) Agmatine => Putrescine. Agmatine + H2O <=> Putrescine + Urea (R01157, EC 3.5.3.11). Catalysed by agmatinase: speB (F1325_13840).
(3) New starting compound: S-Adenosyl-L-methionine => S-Adenosylmethioninamine. Reaction R00178.
(4) S-Adenosylmethioninamine + Putrescine => Spermidine. Reaction R01920.

Further reactions
  N4-Acetylaminobutanal => 4-Acetamidobutanoate. N4-Acetylaminobutanal + NAD+ + H2O <=> 4-Acetamidobutanoate + NADH + H+ (R05050, EC 1.2.1.3). Catalysed by aldehyde dehydrogenase (NAD+): F1325_13925.
  (S)-1-Pyrroline-5-carboxylate <=> L-Proline. L-Proline + NAD+ <=> (S)-1-Pyrroline-5-carboxylate + NADH + H+ (R01248, EC 1.5.1.2). Catalysed by pyrroline-5-carboxylate reductase: F1325_04425.
  L-Ornithine => Putrescine. L-Ornithine <=> Putrescine + CO2 (R00670, EC 4.1.1.17). Catalysed by ornithine decarboxylase: F1325_14330.
  4-Aminobutyraldehyde => 4-Aminobutanoate. 4-Aminobutyraldehyde + NADP+ + H2O <=> 4-Aminobutanoate + NADPH + H+ (R01986, EC 1.2.1.3). Catalysed by aldehyde dehydrogenase (NAD+): F1325_13925.
  4-Aminobutyraldehyde => 4-Aminobutanoate. 4-Aminobutyraldehyde + NAD+ + H2O <=> 4-Aminobutanoate + NADH + H+ (R02549, EC 1.2.1.3). Catalysed by aldehyde dehydrogenase (NAD+): F1325_13925.
  Putrescine => N-Acetylputrescine. Acetyl-CoA + Putrescine <=> CoA + N-Acetylputrescine (R01154, EC 2.3.1.57). Catalysed by diamine N-acetyltransferase: speG (F1325_11085).
  Creatinine => N-Methylhydantoin. Creatinine + H2O <=> N-Methylhydantoin + Ammonia (R02922, EC 3.5.4.21). Catalysed by cytosine/creatinine deaminase: F1325_10470.
  L-Glutamate 5-semialdehyde => L-Glutamate. L-Glutamate 5-semialdehyde + NAD+ + H2O <=> L-Glutamate + NADH + H+ (R00245, EC 1.2.1.88). Catalysed by RHH-type transcriptional regulator, proline utilization regulon repressor / proline dehydrogenase / delta 1-pyrroline-5-carboxylate dehydrogenase: putA.
  (S)-1-Pyrroline-5-carboxylate => L-Glutamate. (S)-1-Pyrroline-5-carboxylate + NAD+ + 2 H2O <=> L-Glutamate + NADH + H+ (R00707, EC 1.2.1.88). Catalysed by RHH-type transcriptional regulator, proline utilization regulon repressor / proline dehydrogenase / delta 1-pyrroline-5-carboxylate dehydrogenase: putA.
  L-1-Pyrroline-3-hydroxy-5-carboxylate => Hydroxyproline. Hydroxyproline + NAD+ <=> L-1-Pyrroline-3-hydroxy-5-carboxylate + NADH + H+ (R03291, EC 1.5.1.2). Catalysed by pyrroline-5-carboxylate reductase: F1325_04425.
  L-1-Pyrroline-3-hydroxy-5-carboxylate => Hydroxyproline. Hydroxyproline + NADP+ <=> L-1-Pyrroline-3-hydroxy-5-carboxylate + NADPH + H+ (R03293, EC 1.5.1.2). Catalysed by pyrroline-5-carboxylate reductase: F1325_04425.
  L-4-Hydroxyglutamate semialdehyde => L-erythro-4-Hydroxyglutamate. L-erythro-4-Hydroxyglutamate + NADH + H+ <=> L-4-Hydroxyglutamate semialdehyde + NAD+ + H2O (R05051, EC 1.2.1.88). Catalysed by RHH-type transcriptional regulator, proline utilization regulon repressor / proline dehydrogenase / delta 1-pyrroline-5-carboxylate dehydrogenase: putA.
  L-erythro-4-Hydroxyglutamate => (4R)-4-Hydroxy-2-oxoglutarate. L-erythro-4-Hydroxyglutamate + 2-Oxoglutarate <=> (4R)-4-Hydroxy-2-oxoglutarate + L-Glutamate (R05052, EC 2.6.1.1). Catalysed by aspartate aminotransferase: F1325_06125.
  L-erythro-4-Hydroxyglutamate => (4R)-4-Hydroxy-2-oxoglutarate. D-Aspartate + (4R)-4-Hydroxy-2-oxoglutarate <=> Oxaloacetate + L-erythro-4-Hydroxyglutamate (R05053, EC 2.6.1.21). Catalysed by D-alanine transaminase: F1325_12065.
  L-1-Pyrroline-3-hydroxy-5-carboxylate => L-erythro-4-Hydroxyglutamate. L-1-Pyrroline-3-hydroxy-5-carboxylate + NAD+ + 2 H2O <=> L-erythro-4-Hydroxyglutamate + NADH + H+ (R04444, EC 1.2.1.88). Catalysed by RHH-type transcriptional regulator, proline utilization regulon repressor / proline dehydrogenase / delta 1-pyrroline-5-carboxylate dehydrogenase: putA.
  L-1-Pyrroline-3-hydroxy-5-carboxylate => L-erythro-4-Hydroxyglutamate. L-1-Pyrroline-3-hydroxy-5-carboxylate + NADP+ + 2 H2O <=> L-erythro-4-Hydroxyglutamate + NADPH + H+ (R04445, EC 1.2.1.88). Catalysed by RHH-type transcriptional regulator, proline utilization regulon repressor / proline dehydrogenase / delta 1-pyrroline-5-carboxylate dehydrogenase: putA.

The pathway described above: Arginine and proline metabolism - Proteus columbae
KEGG pathway pcol00330
Class: Metabolism > Amino acid metabolism

Modules complete in this genome
  Proline biosynthesis, glutamate => proline (M00015)
  Proline degradation, proline => glutamate (M00970)
